A KEGG organism pathway
Organism: Listeria ivanovii subsp. ivanovii PAM 55 (Prokaryotes > Bacteria > Bacilli > Listeria)
Derived from the reference map by orthology, which does not show that the pathway is active here.

Reactions
  Carbamoyl phosphate => Carbamate. ATP + Carbamate <=> ADP + Carbamoyl phosphate (R01395, EC 2.7.2.2). Catalysed by carbamate kinase: LIV_0037.
  Ammonia => L-Glutamine. ATP + L-Glutamate + Ammonia <=> ADP + Orthophosphate + L-Glutamine (R00253, EC 6.3.1.2). Catalysed by glutamine synthetase: glnA (LIV_1250).
  L-Glutamate <=> Ammonia. L-Glutamate + NADP+ + H2O <=> 2-Oxoglutarate + Ammonia + NADPH + H+ (R00248, EC 1.4.1.13, 1.4.1.4). Catalysed by glutamate dehydrogenase (NADP+): LIV_0488; glutamate synthase (NADPH) large chain: LIV_1710; glutamate synthase (NADPH) small chain: LIV_1709.
  L-Glutamine => L-Glutamate. 2 L-Glutamate + NADP+ <=> L-Glutamine + 2-Oxoglutarate + NADPH + H+ (R00114, EC 1.4.1.13). Catalysed by glutamate synthase (NADPH) large chain: LIV_1710; glutamate synthase (NADPH) small chain: LIV_1709.
  CO2 => HCO3-. HCO3- + H+ <=> CO2 + H2O (R10092, EC 4.2.1.1). Catalysed by carbonic anhydrase: LIV_0745.

This pathway is Nitrogen metabolism - Listeria ivanovii subsp. ivanovii PAM 55.
KEGG pathway liv00910
Class: Metabolism > Energy metabolism

The biological process of the nitrogen cycle is a complex interplay among different microorganisms catalyzing different reactions, where nitrogen is found in various oxidation states ranging from +5 in nitrate to -3 in ammonia. The core nitrogen cycle involves four reduction pathways and two oxidation pathways. Nitrogen fixation is the process of reducing atmospheric molecular nitrogen to ammonia, a biologically useful reduced form incorporated into amino acids and other vital compounds. The ability of fixing atmospheric nitrogen by the nitrogenase enzyme complex is present in restricted prokaryotes (diazotrophs). The other reduction pathways are assimilatory nitrate reduction and dissimilatory nitrate reduction both for conversion to ammonia, and denitrification. Denitrification is a respiration in which nitrate or nitrite is reduced as a terminal electron acceptor under low oxygen or anoxic conditions, producing gaseous nitrogen compounds (N2, NO and N2O) to the atmosphere. The two oxidation pathways are nitrification and anaerobic ammonium oxidation (anammox). Nitrification is the oxidation of ammonia (NH3) with oxygen into nitrite followed by the oxidation of nitrite into nitrate. The first step is performed by ammonia-oxidizing microorganisms (e.g., Nitrosomonas and Nitrosococcus) and the second step by nitrite-oxidizing microorganisms (e.g., Nitrobacter). Anammox is a biochemical process of oxidizing ammonium (NH4+) into dinitrogen gas (N2) using nitrite as an electron acceptor. It occurs in the anammoxosome, a membrane bound compartment inside the cytoplasm, of anammox bacteria (e.g., Planctomycetes).
